Mannose type O-glycan biosynthesis - Mycolicibacterium anyangense
KEGG pathway many00515
Organism: Mycolicibacterium anyangense (Prokaryotes > Bacteria > Actinomycetota > Mycolicibacterium)
Projected from a reference pathway through KEGG orthologs, so not all of it need apply to this organism.
Class: Metabolism > Glycan biosynthesis and metabolism

Biosynthesis of mammalian O-mannosyl glycans is initiated by the transfer of mannose from mannose-P-Dol to serine or threonine residue, followed by extensions with N-acetylglucosamine (GlcNAc) and galactose (Gal) to generate core M1, M2 and M3 glycans. Core M1 and M2 glycans can then be further attached by fucose residues, sialic acid terminals and sulfatded glucuroinc acid terminals. Core M3 glycan is involved in the synthesis of alpha-dystroglycan, a heavily glycosylated protein found in muscle and brain tissues. Core M3 glycan contains a tandem repeat of ribitol 5-phosphate (Rbo5P) and -alpha3-GlcA-beta3-Xyl- repeating structures. Defects of genes encoding core glycans and modified core M3 glycans are associated with various congenital diseases, such as muscular dystrophies caused by reduced O-mannosylation of alpha-dystroglycan in skeletal muscles.

## Reactions
Dolichyl phosphate D-mannose + [Protein]-L-serine => (Man)1 (Ser/Thr)1. Dolichyl phosphate D-mannose + [Protein]-L-serine <=> Dolichyl phosphate + G13027 (R07620, EC 2.4.1.109). Catalysed by dolichyl-phosphate-mannose-protein mannosyltransferase: MANY_28550.
